Organism: Panacibacter ginsenosidivorans Gsoil1550, genome GCF_007971225.1 (Bacteroidota); 4 of 4 orthologous groups of one pathway present.

- SerA, Phosphoglycerate dehydrogenase (COG0111; EC 1.1.1.95): FRZ67_RS09770 (WP_147189371.1, 307 aa), FRZ67_RS22950 (WP_147192894.1, 410 aa)
- SerC, Phosphoserine aminotransferase (COG1932; EC 2.6.1.52): FRZ67_RS11325 (WP_147189667.1, 355 aa)
- SerB, Phosphoserine phosphatase (COG0560; EC 3.1.3.3): FRZ67_RS01405 (WP_147187825.1, 195 aa), FRZ67_RS08600 (WP_147189158.1, 458 aa)
- GlyA, Glycine/serine hydroxymethyltransferase (COG0112; EC 2.1.2.1): FRZ67_RS21580 (WP_147192638.1, 426 aa)

Pathway or system: Serine biosynthesis.
